A KEGG organism pathway
Organism: Crinalium epipsammum (Prokaryotes > Bacteria > Cyanobacteriota > Crinalium)
Genes are placed on KEGG's reference pathway by orthology. The organism may not use every step.

Reactions:
  3-Amino-2-oxopropyl phosphate => Pyridoxine phosphate. 3-Amino-2-oxopropyl phosphate + 1-Deoxy-D-xylulose 5-phosphate <=> Pyridoxine phosphate + Orthophosphate + 2 H2O (R05838, EC 2.6.99.2). Catalysed by pyridoxine 5-phosphate synthase: Cri9333_2059.
  Pyridoxine phosphate => Pyridoxal phosphate. Pyridoxine phosphate + Oxygen <=> Hydrogen peroxide + Pyridoxal phosphate (R00278, EC 1.4.3.5). Catalysed by pyridoxamine 5'-phosphate oxidase: Cri9333_2854, Cri9333_3620.
  O-Phospho-4-hydroxy-L-threonine => 4-Hydroxy-L-threonine. O-Phospho-4-hydroxy-L-threonine + H2O <=> 4-Hydroxy-L-threonine + Orthophosphate (R05086, EC 4.2.3.1). Catalysed by threonine synthase: Cri9333_1684, Cri9333_4358.
  Pyridoxine <=> Pyridoxal. Pyridoxine + Oxygen <=> Pyridoxal + Hydrogen peroxide (R01711, EC 1.4.3.5). Catalysed by pyridoxamine 5'-phosphate oxidase: Cri9333_2854, Cri9333_3620.
  Pyridoxamine phosphate => Pyridoxal phosphate. Pyridoxamine phosphate + H2O + Oxygen <=> Pyridoxal phosphate + Ammonia + Hydrogen peroxide (R00277, EC 1.4.3.5). Catalysed by pyridoxamine 5'-phosphate oxidase: Cri9333_2854, Cri9333_3620.
  Pyridoxamine <=> Pyridoxal. Pyridoxamine + H2O + Oxygen <=> Pyridoxal + Ammonia + Hydrogen peroxide (R01710, EC 1.4.3.5). Catalysed by pyridoxamine 5'-phosphate oxidase: Cri9333_2854, Cri9333_3620.

The pathway described above: Vitamin B6 metabolism - Crinalium epipsammum
KEGG pathway cep00750
Class: Metabolism > Metabolism of cofactors and vitamins
